Menaquinone biosynthesis in Chimaeribacter californicus

Class: Quinol/quinone metabolism. Proteins placed by automatic annotation (unreviewed entries).

Sub-pathway: menaquinol from 1,4-dihydroxy-2-naphthoate
Step 1 of 2: 1,4-dihydroxy-2-naphthoate polyprenyltransferase (EC 2.5.1.74). Genes: menA (CYR55_16790, A0A2N5E0B3)
  an all-trans-polyprenyl diphosphate + 1,4-dihydroxy-2-naphthoate + H(+) = a 2-demethylmenaquinol + CO2 + diphosphate [RHEA:26478]
Step 2 of 2: demethylmenaquinone methyltransferase (EC 2.1.1.163); 2-methoxy-6-polyprenyl-1,4-benzoquinol methylase (EC 2.1.1.201). Genes: ubiE (CYR55_15675, A0A2N5E1L3)
  a 2-demethylmenaquinol + S-adenosyl-L-methionine = a menaquinol + S-adenosyl-L-homocysteine + H(+) [RHEA:42640]
  a 2-methoxy-6-(all-trans-polyprenyl)benzene-1,4-diol + S-adenosyl-L-methionine = a 5-methoxy-2-methyl-3-(all-trans-polyprenyl)benzene-1,4-diol + S-adenosyl-L-homocysteine + H(+) [RHEA:28286]

Not placed at a step:
Member: o-succinylbenzoate synthase (EC 4.2.1.113). Genes: menC (CYR55_06160, A0A2N5EED2)
  (1R,6R)-6-hydroxy-2-succinyl-cyclohexa-2,4-diene-1-carboxylate = 2-succinylbenzoate + H2O [RHEA:10196]
Member: isochorismate synthase (EC 5.4.4.2). Genes: menF (CYR55_06180, A0A2N5EEA7)
  chorismate = isochorismate [RHEA:18985]
Member: 2-succinyl-5-enolpyruvyl-6-hydroxy-3-cyclohexene-1-carboxylic-acid synthase (EC 2.2.1.9). Genes: menD (CYR55_06175, A0A2N5EE99)
  isochorismate + 2-oxoglutarate + H(+) = 5-enolpyruvoyl-6-hydroxy-2-succinyl-cyclohex-3-ene-1-carboxylate + CO2 [RHEA:25593]
Member: 2-succinyl-6-hydroxy-2,4-cyclohexadiene-1-carboxylate synthase (EC 4.2.99.20). Genes: menH (CYR55_06170, A0A2N5EEA5)
  5-enolpyruvoyl-6-hydroxy-2-succinyl-cyclohex-3-ene-1-carboxylate = (1R,6R)-6-hydroxy-2-succinyl-cyclohexa-2,4-diene-1-carboxylate + pyruvate [RHEA:25597]
Member: 1,4-dihydroxy-2-naphthoyl-CoA hydrolase (EC 3.1.2.28). Genes: menI (CYR55_01705, A0A2N5EGD0)
  1,4-dihydroxy-2-naphthoyl-CoA + H2O = 1,4-dihydroxy-2-naphthoate + CoA + H(+) [RHEA:26309]
Member: 1,4-dihydroxy-2-naphthoyl-CoA synthase (EC 4.1.3.36). Genes: menB (CYR55_06165, A0A2N5EEA0)
  2-succinylbenzoyl-CoA + H(+) = 1,4-dihydroxy-2-naphthoyl-CoA + H2O [RHEA:26562]
